NAD(+) biosynthesis in Nasonia vitripennis

Class: Cofactor biosynthesis. Proteins placed by automatic annotation (unreviewed entries).

Sub-pathway: nicotinate D-ribonucleotide from nicotinate
Step 1 of 1: nicotinate phosphoribosyltransferase (EC 6.3.4.21). Genes: LOC100120746 (A0A7M7QC92)
  5-phospho-alpha-D-ribose 1-diphosphate + nicotinate + ATP + H2O = nicotinate beta-D-ribonucleotide + ADP + phosphate + diphosphate [RHEA:36163]

Sub-pathway: deamido-NAD(+) from nicotinate D-ribonucleotide
Step 1 of 1: nicotinate-nucleotide adenylyltransferase (EC 2.7.7.18). Genes: LOC100121756 (A0A7M7TAL6)
  nicotinate beta-D-ribonucleotide + ATP + H(+) = deamido-NAD(+) + diphosphate [RHEA:22860]
Step 1 of 1: nicotinate-nucleotide adenylyltransferase (EC 2.7.7.18); nicotinamide-nucleotide adenylyltransferase (EC 2.7.7.1). Genes: LOC100121756 (A0A7M7HBK0)
  nicotinate beta-D-ribonucleotide + ATP + H(+) = deamido-NAD(+) + diphosphate [RHEA:22860]
  beta-nicotinamide D-ribonucleotide + ATP + H(+) = diphosphate + NAD(+) [RHEA:21360]

Sub-pathway: NAD(+) from deamido-NAD(+) (L-Gln route)
Step 1 of 1: NAD(+) synthase (glutamine-hydrolyzing) (EC 6.3.5.1). Genes: LOC100120553 (A0A7M7LJE2)
  deamido-NAD(+) + L-glutamine + ATP + H2O = L-glutamate + AMP + diphosphate + NAD(+) + H(+) [RHEA:24384]

Sub-pathway: quinolinate from L-kynurenine
Step 1 of 3: kynurenine 3-monooxygenase (EC 1.14.13.9). Genes: 100118238 (A0A7M7G7E3)
  L-kynurenine + NADPH + O2 + H(+) = 3-hydroxy-L-kynurenine + NADP(+) + H2O [RHEA:20545]
